Glycolysis / Gluconeogenesis - Spiroplasma alleghenense
KEGG pathway salx00010
Organism: Spiroplasma alleghenense (Prokaryotes > Bacteria > Mycoplasmatota > Spiroplasma)
The steps and any description are KEGG's general ones. This genome's genes are matched to them by orthology.
Class: Metabolism > Carbohydrate metabolism

[Glycolysis (Embden-Meyerhof pathway), glucose => pyruvate (module M00001, complete in this genome)]
1. alpha-D-Glucose => alpha-D-Glucose 6-phosphate. ATP + alpha-D-Glucose <=> ADP + alpha-D-Glucose 6-phosphate (R01786, EC 2.7.1.2). Catalysed by glucokinase: glk (SALLE_v1c05130).
2. alpha-D-Glucose 6-phosphate <=> D-Fructose 6-phosphate (R13199, EC 5.3.1.9). Catalysed by glucose-6-phosphate isomerase: pgi (SALLE_v1c06440).
3. D-Fructose 6-phosphate => D-Fructose 1,6-bisphosphate. ATP + D-Fructose 6-phosphate <=> ADP + D-Fructose 1,6-bisphosphate (R00756, EC 2.7.1.11). Catalysed by 6-phosphofructokinase 1: pfkA (SALLE_v1c01780).
4. D-Fructose 1,6-bisphosphate <=> Glycerone phosphate + D-Glyceraldehyde 3-phosphate (R01068, EC 4.1.2.13). Catalysed by fructose-bisphosphate aldolase, class II: fbaA (SALLE_v1c02350), gatY (SALLE_v1c10480).
5. Glycerone phosphate <=> D-Glyceraldehyde 3-phosphate. D-Glyceraldehyde 3-phosphate <=> Glycerone phosphate (R01015, EC 5.3.1.1). Catalysed by triosephosphate isomerase (TIM): tpiA (SALLE_v1c01540).
6. D-Glyceraldehyde 3-phosphate <=> 3-Phospho-D-glyceroyl phosphate. D-Glyceraldehyde 3-phosphate + Orthophosphate + NAD+ <=> 3-Phospho-D-glyceroyl phosphate + NADH + H+ (R01061, EC 1.2.1.12). Catalysed by glyceraldehyde 3-phosphate dehydrogenase (phosphorylating): gap (SALLE_v1c07050).
7. 3-Phospho-D-glyceroyl phosphate <=> 3-Phospho-D-glycerate. ATP + 3-Phospho-D-glycerate <=> ADP + 3-Phospho-D-glyceroyl phosphate (R01512, EC 2.7.2.3). Catalysed by phosphoglycerate kinase: pgk (SALLE_v1c07040).
8. 3-Phospho-D-glycerate <=> 2-Phospho-D-glycerate. 2-Phospho-D-glycerate <=> 3-Phospho-D-glycerate (R01518, EC 5.4.2.12). Catalysed by 2,3-bisphosphoglycerate-independent phosphoglycerate mutase: pgm (SALLE_v1c01560).
9. 2-Phospho-D-glycerate <=> Phosphoenolpyruvate. 2-Phospho-D-glycerate <=> Phosphoenolpyruvate + H2O (R00658, EC 4.2.1.11). Catalysed by enolase 1/2/3: eno (SALLE_v1c01740).
10. Phosphoenolpyruvate => Pyruvate. ATP + Pyruvate <=> ADP + Phosphoenolpyruvate (R00200, EC 2.7.1.40). Catalysed by pyruvate kinase: pyk (SALLE_v1c01790), pyk (SALLE_v1c01850).

[Pyruvate oxidation, pyruvate => acetyl-CoA (module M00307, complete in this genome)]
1. Pyruvate + Thiamin diphosphate => 2-(alpha-Hydroxyethyl)thiamine diphosphate. Pyruvate + Thiamin diphosphate <=> 2-(alpha-Hydroxyethyl)thiamine diphosphate + CO2 (R00014, EC 1.2.4.1). Catalysed by pyruvate dehydrogenase E1 component subunit alpha: pdhA (SALLE_v1c07590); pyruvate dehydrogenase E1 component subunit beta: pdhB (SALLE_v1c07580).
2. 2-(alpha-Hydroxyethyl)thiamine diphosphate + Enzyme N6-(lipoyl)lysine <=> [Dihydrolipoyllysine-residue acetyltransferase] S-acetyldihydrolipoyllysine + Thiamin diphosphate (R03270, EC 1.2.4.1). Catalysed by pyruvate dehydrogenase E1 component subunit alpha: pdhA; pyruvate dehydrogenase E1 component subunit beta: pdhB.
3. [Dihydrolipoyllysine-residue acetyltransferase] S-acetyldihydrolipoyllysine <=> Acetyl-CoA + Enzyme N6-(dihydrolipoyl)lysine. Acetyl-CoA + Enzyme N6-(dihydrolipoyl)lysine <=> CoA + [Dihydrolipoyllysine-residue acetyltransferase] S-acetyldihydrolipoyllysine (R02569, EC 2.3.1.12). Catalysed by pyruvate dehydrogenase E2 component (dihydrolipoyllysine-residue acetyltransferase): pdhC (SALLE_v1c07570).
Alternative to steps 1-3: Pyruvate => Acetyl-CoA. Pyruvate + CoA + NAD+ <=> Acetyl-CoA + CO2 + NADH + H+ (R00209, EC 1.2.1.104). Catalysed by pyruvate dehydrogenase E1 component subunit alpha: pdhA; pyruvate dehydrogenase E1 component subunit beta: pdhB; dihydrolipoyl dehydrogenase: pdhD (SALLE_v1c07560); pyruvate dehydrogenase E2 component (dihydrolipoyllysine-residue acetyltransferase): pdhC.
4. Enzyme N6-(dihydrolipoyl)lysine <=> Enzyme N6-(lipoyl)lysine. Enzyme N6-(dihydrolipoyl)lysine + NAD+ <=> Enzyme N6-(lipoyl)lysine + NADH + H+ (R07618, EC 1.8.1.4). Catalysed by dihydrolipoyl dehydrogenase: pdhD.

[Further reactions]
beta-D-Glucose => beta-D-Glucose 6-phosphate. ATP + beta-D-Glucose <=> ADP + beta-D-Glucose 6-phosphate (R01600, EC 2.7.1.2). Catalysed by glucokinase: glk.
alpha-D-Glucose 6-phosphate <=> beta-D-Glucose 6-phosphate (R02739, EC 5.3.1.9). Catalysed by glucose-6-phosphate isomerase: pgi.
alpha-D-Glucose 6-phosphate <=> beta-D-Fructose 6-phosphate (R02740, EC 5.3.1.9). Catalysed by glucose-6-phosphate isomerase: pgi.
D-Glyceraldehyde 3-phosphate => 3-Phospho-D-glycerate. D-Glyceraldehyde 3-phosphate + NADP+ + H2O <=> 3-Phospho-D-glycerate + NADPH + H+ (R01058, EC 1.2.1.9). Catalysed by glyceraldehyde-3-phosphate dehydrogenase (NADP+): gapN (SALLE_v1c06400).
(S)-Lactate <=> Pyruvate. (S)-Lactate + NAD+ <=> Pyruvate + NADH + H+ (R00703, EC 1.1.1.27). Catalysed by L-lactate dehydrogenase: ldh (SALLE_v1c05290).
D-Glucose 1-phosphate <=> alpha-D-Glucose 6-phosphate (R00959, EC 5.4.2.2). Catalysed by phosphoglucomutase: manB (SALLE_v1c03860).
D-Glucose => alpha-D-Glucose 6-phosphate. Protein N(pi)-phospho-L-histidine + D-Glucose <=> Protein histidine + alpha-D-Glucose 6-phosphate (R02738, EC 2.7.1.199). Catalysed by sugar PTS system EIIA component: crr (SALLE_v1c01060); glucose PTS system EIICB or EIICBA component: ptsG (SALLE_v1c05270).
Salicin => Salicin 6-phosphate. Protein N(pi)-phospho-L-histidine + Salicin <=> Protein histidine + Salicin 6-phosphate (R04394, EC 2.7.1.-). Catalysed by sugar PTS system EIIA component: crr.
Salicin 6-phosphate => beta-D-Glucose 6-phosphate. Salicin 6-phosphate + H2O <=> Salicyl alcohol + beta-D-Glucose 6-phosphate (R05134, EC 3.2.1.86). Catalysed by 6-phospho-beta-glucosidase: bglA (SALLE_v1c01400), bglA (SALLE_v1c02070), bglA (SALLE_v1c03000), bglA (SALLE_v1c08790), bglA (SALLE_v1c09160), bglA (SALLE_v1c09190), bglA (SALLE_v1c09290), bglA (SALLE_v1c09640), bglA (SALLE_v1c09690), bglA (SALLE_v1c09890), bglA (SALLE_v1c09920), bglA (SALLE_v1c10070), bglA (SALLE_v1c10100).
Arbutin => Arbutin 6-phosphate. Protein N(pi)-phospho-L-histidine + Arbutin <=> Protein histidine + Arbutin 6-phosphate (R05132, EC 2.7.1.-). Catalysed by sugar PTS system EIIA component: crr.
Arbutin 6-phosphate => beta-D-Glucose 6-phosphate. Arbutin 6-phosphate + H2O <=> Hydroquinone + beta-D-Glucose 6-phosphate (R05133, EC 3.2.1.86). Catalysed by 6-phospho-beta-glucosidase: bglA.

[Modules complete in this genome]
Glycolysis, core module involving three-carbon compounds (M00002)
Glycolysis (Embden-Meyerhof pathway), glucose => pyruvate (M00001)
Pyruvate oxidation, pyruvate => acetyl-CoA (M00307)
